Multi-process regulation > SnRK1-kinase regulatory system > SnRK1 protein kinase complex
Pisum sativum, MapMan bin assignment (PLAZA 5.0)

Identifier: 27.3.1
Parent bin: Multi-process regulation > SnRK1-kinase regulatory system
Child terms with annotated genes: Multi-process regulation > SnRK1-kinase regulatory system > SnRK1 protein kinase complex > catalytic subunit alpha (1); Multi-process regulation > SnRK1-kinase regulatory system > SnRK1 protein kinase complex > regulatory subunit beta (6); Multi-process regulation > SnRK1-kinase regulatory system > SnRK1 protein kinase complex > regulatory subunit gamma (7); Multi-process regulation > SnRK1-kinase regulatory system > SnRK1 protein kinase complex > regulatory subunit betagamma (4)

Multi-process regulation > SnRK1-kinase regulatory system > SnRK1 protein kinase complex > catalytic subunit alpha (1):
- Psat1g069760

Multi-process regulation > SnRK1-kinase regulatory system > SnRK1 protein kinase complex > regulatory subunit beta (6):
- Psat2g002480
- Psat1g172880
- Psat4g002960
- Psat5g280640
- Psat0s2281g0200
- Psat2g050160

Multi-process regulation > SnRK1-kinase regulatory system > SnRK1 protein kinase complex > regulatory subunit gamma (7):
- Psat0s3911g0120
- Psat1g002200
- Psat2g120160
- Psat2g132640
- Psat4g058440
- Psat4g106720
- Psat5g004120

Multi-process regulation > SnRK1-kinase regulatory system > SnRK1 protein kinase complex > regulatory subunit betagamma (4):
- Psat4g027920
- Psat1g153160
- Psat0s2745g0120
- Psat0s2406g0160
